Chromatin organisation > post-translational histone modification > histone lysine methylation > COMPASS histone trimethylation complex > auxiliary component S2Lb
Selaginella moellendorffii, MapMan bin assignment (PLAZA 5.0)

Identifier: 12.3.3.1.4
Parent bin: Chromatin organisation > post-translational histone modification > histone lysine methylation > COMPASS histone trimethylation complex

Genes assigned to this bin (2):
- SMO171G0024
- SMO353G0368
